EMBL GEMs Jannaschia aquimarina GSW M26: Purine and Pyrimidine Biosynthesis
Organism: Jannaschia aquimarina GSW M26
23 reactions and 23 genes.
The model file names no subsystems; reactions are grouped by the subsystem or pathway that their identifiers have in BiGG, VMH, KEGG or MetaCyc, so a group may be only a fragment of its pathway.

1. Adenylosuccinate synthase, EC 6.3.4.4
   L-Aspartate + GTP + IMP -> N6-(1,2-Dicarboxyethyl)-AMP + GDP + 2 H+ + Phosphate  (cytosol)
   Genes: WP_043917428.1

2. Adenylsuccinate lyase, EC 4.3.2.2
   N6-(1,2-Dicarboxyethyl)-AMP <-> AMP + Fumarate  (cytosol)
   Genes: WP_043917307.1

3. Adenylosuccinate lyase, EC 4.3.2.2
   (S)-2-[5-Amino-1-(5-phospho-D-ribosyl)imidazole-4-carboxamido]succinate <-> 5-Amino-1-(5-Phospho-D-ribosyl)imidazole-4-carboxamide + Fumarate  (cytosol)
   Genes: WP_043917307.1

4. Phosphoribosylaminoimidazolecarboxamide formyltransferase, EC 2.1.2.3
   10-Formyltetrahydrofolate + 5-Amino-1-(5-Phospho-D-ribosyl)imidazole-4-carboxamide <-> 5-Formamido-1-(5-phospho-D-ribosyl)imidazole-4-carboxamide + 5,6,7,8-Tetrahydrofolate  (cytosol)
   Genes: WP_043919526.1

5. IMP cyclohydrolase, EC 3.5.4.10
   H2O + IMP <-> 5-Formamido-1-(5-phospho-D-ribosyl)imidazole-4-carboxamide  (cytosol)
   Genes: WP_043919526.1

6. Phosphoribosylglycinamide formyltransferase, EC 2.1.2.2
   10-Formyltetrahydrofolate + N1-(5-Phospho-D-ribosyl)glycinamide <-> N2-Formyl-N1-(5-phospho-D-ribosyl)glycinamide + H+ + 5,6,7,8-Tetrahydrofolate  (cytosol)
   Genes: WP_043917747.1

7. Phosphoribosylformylglycinamidine synthase, EC 6.3.5.3
   ATP + N2-Formyl-N1-(5-phospho-D-ribosyl)glycinamide + L-Glutamine + H2O -> ADP + 2-(Formamido)-N1-(5-phospho-D-ribosyl)acetamidine + L-Glutamate + H+ + Phosphate  (cytosol)
   Genes: WP_043917803.1

8. Phosphoribosylaminoimidazole synthase, EC 6.3.3.1
   ATP + 2-(Formamido)-N1-(5-phospho-D-ribosyl)acetamidine -> ADP + 5-amino-1-(5-phospho-D-ribosyl)imidazole + 2 H+ + Phosphate  (cytosol)
   Genes: WP_043917746.1

9. Phosphoribosylaminoimidazole carboxylase, EC 6.3.4.18
   5-amino-1-(5-phospho-D-ribosyl)imidazole + ATP + Bicarbonate -> 5-phosphoribosyl-5-carboxyaminoimidazole + ADP + H+ + Phosphate  (cytosol)
   Genes: WP_043917524.1

10. Phosphoribosylaminoimidazole carboxylase (mutase rxn), EC 5.4.99.18
   5-amino-1-(5-phospho-D-ribosyl)imidazole-4-carboxylate <-> 5-phosphoribosyl-5-carboxyaminoimidazole  (cytosol)
   Genes: WP_043917523.1

11. Aspartate carbamoyltransferase, EC 2.1.3.2
   L-Aspartate + Carbamoyl phosphate -> N-Carbamoyl-L-aspartate + H+ + Phosphate  (cytosol)
   Genes: WP_043917992.1

12. Dihydroorotase, EC 3.5.2.3
   (S)-Dihydroorotate + H2O <-> N-Carbamoyl-L-aspartate + H+  (cytosol)
   Genes: WP_043917989.1 or WP_043918955.1

13. CTP synthase (glutamine), EC 6.3.4.2
   ATP + L-Glutamine + H2O + UTP -> ADP + CTP + L-Glutamate + 2 H+ + Phosphate  (cytosol)
   Genes: WP_043917426.1

14. Dihydoorotic acid dehydrogenase (quinone8)
   (S)-Dihydroorotate + Ubiquinone-8 -> Orotate + Ubiquinol-8  (cytosol)
   Genes: WP_043918902.1

15. Orotate phosphoribosyltransferase, EC 2.4.2.10
   Orotidine 5'-phosphate + Diphosphate <-> Orotate + 5-Phospho-alpha-D-ribose 1-diphosphate  (cytosol)
   Genes: WP_043918921.1

16. Glutamine phosphoribosyldiphosphate amidotransferase, EC 2.4.2.14
   L-Glutamine + H2O + 5-Phospho-alpha-D-ribose 1-diphosphate -> L-Glutamate + Diphosphate + 5-Phospho-beta-D-ribosylamine  (cytosol)
   Genes: WP_043918180.1 or WP_043918928.1

17. Phosphoribosylglycinamide synthase, EC 6.3.4.13
   ATP + Glycine + 5-Phospho-beta-D-ribosylamine <-> ADP + N1-(5-Phospho-D-ribosyl)glycinamide + H+ + Phosphate  (cytosol)
   Genes: WP_043917439.1 or WP_043917746.1

18. Dihydroorotic acid (menaquinone-8)
   (S)-Dihydroorotate + Menaquinone 8 -> Menaquinol 8 + Orotate  (cytosol)
   Genes: WP_043918902.1

19. IMP dehydrogenase, EC 1.1.1.205
   H2O + IMP + NAD+ -> H+ + NADH + Xanthosine 5'-phosphate  (cytosol)
   Genes: WP_043919431.1 or WP_043920311.1

20. GMP synthase, EC 6.3.5.2
   ATP + Ammonium + Xanthosine 5'-phosphate -> AMP + GMP + 2 H+ + Diphosphate  (cytosol)
   Genes: WP_043919879.1

21. GMP synthase, EC 6.3.5.2
   ATP + L-Glutamine + H2O + Xanthosine 5'-phosphate -> AMP + L-Glutamate + GMP + 2 H+ + Diphosphate  (cytosol)
   Genes: WP_043916908.1 or WP_043919879.1

22. Orotidine-5'-phosphate decarboxylase, EC 4.1.1.23
   H+ + Orotidine 5'-phosphate -> CO2 + UMP  (cytosol)
   Genes: WP_043919619.1

23. Phosphoribosylaminoimidazolesuccinocarboxamide synthase, EC 6.3.2.6
   5-amino-1-(5-phospho-D-ribosyl)imidazole-4-carboxylate + L-Aspartate + ATP -> (S)-2-[5-Amino-1-(5-phospho-D-ribosyl)imidazole-4-carboxamido]succinate + ADP + H+ + Phosphate  (cytosol)
   Genes: WP_043920376.1